A KEGG organism pathway
Organism: Hippoglossus stenolepis (Pacific halibut) (Eukaryotes > Animals > Fishes > other Teleostei)
Derived from the reference map by orthology, which does not show that the pathway is active here.

Interactions and regulation (reference wiring, genes placed by orthology):
Key: -> activation, -| inhibition, => induced expression, =| repressed expression, --- binding, -+- dissociation, ..> indirect effect, -/- lost interaction, ... state change.
calm1b group (calm1b, calm3a, calml4b, calml4a, calm1a, calm2a, 118105150 [CALM]) --- myo3a/myo3b
myo3a/myo3b --- actb1 group (actb1, actb2, 118114725 [ACTB_G1], 118114726 [ACTB_G1], 124851089 [ACTB_G1])
gng13b/gng13a -> plcb1l group (plcb1l, plcb3, plcb2, 118099588 [PLCB], 118119037 [PLCB])
plcb1l group -> Diacylglycerol; D-myo-Inositol 1,4,5-trisphosphate
Diacylglycerol -> prkcab/118117698 [PRKCA]
prkcab/118117698 [PRKCA] -> trpc4b/118122689 [TRPC4] (phosphorylation)
D-myo-Inositol 1,4,5-trisphosphate -> itpr1b/118105042 [ITPR1]
Arachidonate -> trpc4b/118122689 [TRPC4]
Calcium cation -> prkcab/118117698 [PRKCA]
Calcium cation --- calm1b group
Calcium cation ..> trpc4b/118122689 [TRPC4]

Genes:
grk3 (118125561): beta-adrenergic receptor kinase 2 isoform X1 [K00910; EC 2.7.11.15]
calm1b (118099217): calmodulin-1b [K02183]
118105150: calglandulin [K02183]
calm3a (118106082): calmodulin 3a (phosphorylase kinase, delta) [K02183]
calml4b (118109799): calmodulin-like protein 4 isoform X1 [K02183]
calml4a (118111614): calmodulin-like protein 4a [K02183]
calm1a (118115889): calmodulin-1a [K02183]
calm2a (118118820): calmodulin 2a (phosphorylase kinase, delta) [K02183]
118117698: protein kinase C alpha type isoform X1 [K02677; EC 2.7.11.13]
prkcab (118123848): protein kinase C alpha type isoform X1 [K02677; EC 2.7.11.13]
camk2b2 (118098183): calcium/calmodulin-dependent protein kinase type II subunit beta isoform X2 [K04515; EC 2.7.11.17]
118100174: calcium/calmodulin-dependent protein kinase type II subunit gamma isoform X1 [K04515; EC 2.7.11.17]
camk2d1 (118102207): calcium/calmodulin-dependent protein kinase type II delta 1 chain isoform X1 [K04515; EC 2.7.11.17]
118114541: LOW QUALITY PROTEIN: calcium/calmodulin-dependent protein kinase type II subunit beta [K04515; EC 2.7.11.17]
camk2d2 (118115994): calcium/calmodulin-dependent protein kinase type II delta 2 chain isoform X1 [K04515; EC 2.7.11.17]
camk2g2 (118119504): calcium/calmodulin-dependent protein kinase type II subunit gamma isoform X11 [K04515; EC 2.7.11.17]
camk2a (118122060): calcium/calmodulin-dependent protein kinase type II subunit alpha isoform X1 [K04515; EC 2.7.11.17]
gng13b (118122891): guanine nucleotide-binding protein G(I)/G(S)/G(O) subunit gamma-13 [K04547]
gng13a (118125391): guanine nucleotide-binding protein G(I)/G(S)/G(O) subunit gamma-13 [K04547]
itpr1b (118104834): inositol 1,4,5-trisphosphate receptor type 1 isoform X1 [K04958]
118105042: inositol 1,4,5-triphosphate receptor type 1 [K04958]
trpc4b (118106133): transient receptor potential cation channel subfamily C member 4 [K04967]
118122689: transient receptor potential cation channel subfamily C member 4 [K04967]
118114725: LOW QUALITY PROTEIN: actin, cytoplasmic [K05692]
118114726: actin, cytoplasmic [K05692]
actb1 (118119294): actin, cytoplasmic 1 [K05692]
actb2 (118124030): actin, cytoplasmic 2 [K05692]
124851089: actin, cytoplasmic [K05692]
118099588: 1-phosphatidylinositol 4,5-bisphosphate phosphodiesterase beta-4 isoform X1 [K05858; EC 3.1.4.11]
plcb1l (118099902): 1-phosphatidylinositol 4,5-bisphosphate phosphodiesterase beta-1 isoform X1 [K05858; EC 3.1.4.11]
plcb3 (118102520): 1-phosphatidylinositol 4,5-bisphosphate phosphodiesterase beta-3 [K05858; EC 3.1.4.11]
plcb2 (118116696): 1-phosphatidylinositol 4,5-bisphosphate phosphodiesterase beta-2 [K05858; EC 3.1.4.11]
118119037: 1-phosphatidylinositol 4,5-bisphosphate phosphodiesterase beta-1-like [K05858; EC 3.1.4.11]
myo3a (118098948): myosin-IIIa isoform X1 [K08834; EC 2.7.11.1]
myo3b (118119600): myosin-IIIb isoform X1 [K08834; EC 2.7.11.1]
daglb (118100799): diacylglycerol lipase-beta [K13806; EC 3.1.1.116]
dagla (118110476): diacylglycerol lipase-alpha isoform X1 [K13806; EC 3.1.1.116]
118098134: serine/threonine-protein phosphatase with EF-hands 2-like [K13807; EC 3.1.3.16]
ppef1 (118108475): serine/threonine-protein phosphatase with EF-hands 1 isoform X1 [K13807; EC 3.1.3.16]
ppef2a (124852346): serine/threonine-protein phosphatase with EF-hands 2 isoform X1 [K13807; EC 3.1.3.16]

Name of this pathway: Phototransduction - fly - Hippoglossus stenolepis (Pacific halibut)
KEGG pathway hsp04745
Class: Organismal Systems > Sensory system
